Succinyl-CoA degradation in Paecilomyces variotii No. 5

Class: Ketone metabolism. Proteins placed by automatic annotation (unreviewed entries).

Sub-pathway: acetoacetyl-CoA from succinyl-CoA
Step 1 of 1: 3-oxoacid CoA-transferase (EC 2.8.3.5). Genes: PVAR5_1346 (V5FSU1), PVAR5_3483 (V5G1W3)
  a 3-oxo acid + succinyl-CoA = a 3-oxoacyl-CoA + succinate [RHEA:24564]
